Protein homeostasis > ubiquitin-proteasome system > N-degron pathways > Pro/N-degron pathway > GID ubiquitination complex > deubiquitinase component (GID6/UBP14)
Capsicum annuum, MapMan bin assignment (PLAZA 5.0)

Identifier: 19.2.1.3.1.6
Parent bin: Protein homeostasis > ubiquitin-proteasome system > N-degron pathways > Pro/N-degron pathway > GID ubiquitination complex

Genes assigned to this bin (1):
- CAN.G162.111
